FMN biosynthesis in Neisseria shayeganii 871

Class: Cofactor biosynthesis. Proteins placed by automatic annotation (unreviewed entries).

Sub-pathway: FMN from riboflavin (ATP route)
Step 1 of 1: riboflavin kinase (EC 2.7.1.26); FAD synthase (EC 2.7.7.2). Genes: ribF (HMPREF9371_1290, G4CI51)
  riboflavin + ATP = FMN + ADP + H(+) [RHEA:14357]
  FMN + ATP + H(+) = FAD + diphosphate [RHEA:17237]
